Purine nucleoside salvage in Paludibacterium purpuratum

Class: Purine metabolism. Proteins placed by automatic annotation (unreviewed entries).

Member: purine-nucleoside phosphorylase (EC 2.4.2.1). Genes: DFP86_108186 (A0A4R7B6M7)
  a purine D-ribonucleoside + phosphate = a purine nucleobase + alpha-D-ribose 1-phosphate [RHEA:19805]
